One subsystem of EMBL GEMs Legionella feeleii WO 44C, a genome-scale metabolic model of Legionella feeleii WO 44C: 7 reactions and 7 genes.
The model file names no subsystems; reactions are grouped by the subsystem or pathway that their identifiers have in BiGG, VMH, KEGG or MetaCyc, so a group may be only a fragment of its pathway.

1. Agmatine deaminase, EC 3.5.3.12
   Agmatine + H2O => H+ + Ammonium + N-Carbamoylputrescine  (cytosol)

2. N-carbamoylputrescine amidohydrolase
   2 H+ + 2 H2O + N-Carbamoylputrescine => Bicarbonate + Ammonium + Putrescine  (cytosol)
   Genes: WP_058444059.1

3. Allantoinase, EC 3.5.2.5
   Allantoin + H2O => Allantoate + H+  (cytosol)
   Genes: WP_058447526.1

4. GLYCL 2, EC 2.1.2.10
   CO2 + 5,10-Methylenetetrahydrofolate + NADH + Ammonium => Glycine + NAD+ + 5,6,7,8-Tetrahydrofolate  (cytosol)
   Genes: WP_058445807.1

5. Carboxylic acid dissociation
   CO2 + H2O <=> Carbonic acid  (cytosol)
   Genes: WP_058443307.1 or WP_058445667.1 or WP_058447640.1

6. Nitric Oxide reductase (cytochrome b) periplasmic
   Menaquinol 8 [cytosol] + 2 Nitric oxide [periplasm] => Menaquinone 8 [cytosol] + H2O [periplasm] + Nitrous oxide [periplasm]
   Genes: WP_058445753.1

7. Ureidoglycolate hydrolase, EC 3.5.3.19
   2 H+ + H2O + (-)-Ureidoglycolate => CO2 + Glyoxylate + 2 Ammonium  (cytosol)

Subsystem: Nitrogen metabolism